Metabolic network rhea_MYCMM of Mycobacterium marinum (strain ATCC BAA-535 / M): one group of reactions.

- 2-C-methyl-D-erythritol 2,4-cyclodiphosphate synthase: CMP + 2-C-methyl-D-erythritol 2,4-cyclic diphosphate <=> 4-CDP-2-C-methyl-D-erythritol 2-phosphate [generic compartment 1]. Genes: MMAR_5081

Group: Lyases: phosphorus-oxygen lyases (EC 4.6)
